Homologous recombination - Streptomyces cinereoruber
KEGG pathway scin03440
Organism: Streptomyces cinereoruber (Prokaryotes > Bacteria > Actinomycetota > Streptomyces)
Projected from a reference pathway through KEGG orthologs, so not all of it need apply to this organism.
Class: Genetic Information Processing > Replication and repair

Genes
CP977_12005: single-stranded DNA-binding protein [K03111]
ssb (CP977_17665): single-stranded DNA-binding protein [K03111]
recF (CP977_17510): DNA replication/repair protein RecF [K03629]
recO (CP977_11270): DNA repair protein RecO [K03584]
recR (CP977_16315): recombination protein RecR [K06187]
recA (CP977_25610): recombinase RecA [K03553]
polA (CP977_08905): DNA polymerase I [K02335; EC 2.7.7.7]
ruvA (CP977_06565): Holliday junction branch migration protein RuvA [K03550]
ruvB (CP977_06560): Holliday junction branch migration DNA helicase RuvB [K03551; EC 5.6.2.4]
ruvC (CP977_06570): crossover junction endodeoxyribonuclease RuvC [K01159; EC 3.1.21.10]
recG (CP977_24700): ATP-dependent DNA helicase RecG [K03655; EC 5.6.2.4]
CP977_12185: ATP-dependent RecD-like DNA helicase [K03581; EC 3.1.11.5]
CP977_09235: DNA polymerase III subunit alpha [K02337; EC 2.7.7.7]
CP977_24490: DNA polymerase III subunit beta [K02338; EC 2.7.7.7]
CP977_17520: DNA polymerase III subunit beta [K02338; EC 2.7.7.7]
CP977_18325: DNA polymerase III subunit gamma and tau [K02343; EC 2.7.7.7]
holA (CP977_11450): DNA polymerase III subunit delta [K02340; EC 2.7.7.7]
CP977_16025: DNA polymerase III subunit delta' [K02341; EC 2.7.7.7]
CP977_26875: 3'-5' exonuclease [K02342; EC 2.7.7.7]
CP977_06645: 3'-5' exonuclease [K02342; EC 2.7.7.7]
CP977_08230: DEDDh family exonuclease [K02342; EC 2.7.7.7]
CP977_12035: DNA polymerase III [K02342; EC 2.7.7.7]
CP977_06335: primosomal protein N' [K04066; EC 5.6.2.4]
